EMBL GEMs Amycolatopsis xylanica CPCC 202699: Fatty Acid Metabolism
Organism: Amycolatopsis xylanica CPCC 202699
12 reactions and 8 genes.
The model file names no subsystems; reactions are grouped by the subsystem or pathway that their identifiers have in BiGG, VMH, KEGG or MetaCyc, so a group may be only a fragment of its pathway.

1. Palmitoyl CoA desaturase  n C160CoA   n C161CoA (DESAT16), EC 1.14.19.1
   H+ + NADPH + O2 + Palmitoyl-CoA (n-C16:0CoA) → 2 H2O + Hexadecenoyl-CoA (n-C16:1CoA) + NADP+  (cytosol)
   Genes: WP_091299972.1

2. Stearoyl CoA desaturase  n C180CoA   n C181CoA (DESAT18), EC 1.14.19.1
   H+ + NADPH + O2 + Stearoyl-CoA (n-C18:0CoA) → 2 H2O + NADP+ + Octadecenoyl-CoA (n-C18:1CoA)  (cytosol)
   Genes: WP_091294610.1

3. FAO10
   ATP + 9 CoA + 7 FAD + 8 H2O + 8 NAD+ + Octadecenoate (n-C18:1) → 9 Acetyl-CoA + AMP + 7 FADH2 + 8 H+ + 8 NADH + Diphosphate  (cytosol)
   Genes: WP_091288478.1 and WP_091289317.1 and WP_091289656.1 and WP_091289657.1

4. FAO11
   ATP + 8 CoA + 6 FAD + 7 H2O + Hexadecenoate (n-C16:1) + 7 NAD+ → 8 Acetyl-CoA + AMP + 6 FADH2 + 7 H+ + 7 NADH + Diphosphate  (cytosol)
   Genes: WP_091288478.1 and WP_091289317.1 and WP_091289656.1 and WP_091289657.1

5. Fatty acid synthase  n C140 (FAS140), EC 2.3.1.85
   Dodecanoate (n-C12:0) + 3 H+ + Malonyl-CoA + 2 NADPH → CO2 + CoA + H2O + 2 NADP+ + Tetradecanoate (n-C14:0)  (cytosol)
   Genes: WP_091299942.1

6. Fatty acid oxidation (tetradecanoate) (FAO1)
   ATP + 7 CoA + 6 FAD + 6 H2O + 6 NAD+ + Tetradecanoate (n-C14:0) → 7 Acetyl-CoA + AMP + 6 FADH2 + 6 H+ + 6 NADH + Diphosphate  (cytosol)
   Genes: WP_091288478.1 and WP_091289317.1 and WP_091289656.1 and WP_091289657.1

7. PLCD
   H2O + Phosphatidyl 1D myo inositol → 1,2-Diacyl-sn-glycerol (dihexadecanoyl, n-C16:0) + H+ + 1D-myo-Inositol 1-phosphate  (cytosol)
   Genes: WP_091288190.1

8. PLIPA1E160, EC 3.1.1.32
   H2O + Phosphatidylethanolamine (dihexadecanoyl, n-C16:0) → 2-Acyl-sn-glycero-3-phosphoethanolamine (n-C16:0) + H+ + Hexadecanoate (n-C16:0)  (cytosol)

9. Fatty acid oxidation (n-C16:0) (FAO2)
   ATP + 8 CoA + 7 FAD + 7 H2O + Hexadecanoate (n-C16:0) + 7 NAD+ → 8 Acetyl-CoA + AMP + 7 FADH2 + 7 H+ + 7 NADH + Diphosphate  (cytosol)
   Genes: WP_091288478.1 and WP_091289317.1 and WP_091289656.1 and WP_091289657.1

10. PLIPA1E180, EC 3.1.1.32
   H2O + Phosphatidylethanolamine (dioctadecanoyl, n-C18:0) → 2-Acyl-sn-glycero-3-phosphoethanolamine (n-C18:0) + H+ + Octadecanoate (n-C18:0)  (cytosol)

11. Fatty acid oxidation (octadecanoate) (FAO3)
   ATP + 9 CoA + 8 FAD + 8 H2O + 8 NAD+ + Octadecanoate (n-C18:0) → 9 Acetyl-CoA + AMP + 8 FADH2 + 8 H+ + 8 NADH + Diphosphate  (cytosol)
   Genes: WP_091288478.1 and WP_091289317.1 and WP_091289656.1 and WP_091289657.1

12. FAS200
   3 H+ + Malonyl-CoA + 2 NADPH + Octadecanoate (n-C18:0) → CO2 + CoA + H2O + 2 NADP+ + Arachidic acid  (cytosol)

Genes: WP_091299972.1, WP_091294610.1, WP_091288478.1, WP_091289317.1, WP_091289656.1, WP_091289657.1, WP_091299942.1, WP_091288190.1